AGORA2 Clostridioides mangenotii LM2: Citric acid cycle
Organism: Clostridioides mangenotii LM2
11 reactions and 8 genes.

- Citrate ⇌ cis-Aconitate + H2O in the cytosol. aconitase (half-reaction A, Citrate hydro-lyase) (EC 4.2.1.3), encoded by unknown gene and P160_RS0111435.
- cis-Aconitate + H2O ⇌ Isocitrate in the cytosol. aconitase (half-reaction B, Isocitrate hydro-lyase) (EC 4.2.1.3), encoded by P160_RS0111435 and unknown gene.
- Isocitrate + NAD+ ⇌ 2-Oxoglutarate + CO2 + NADH in the cytosol. isocitrate dehydrogenase NAD (EC 1.1.1.41), encoded by P160_RS0111430.
- Isocitrate + NADP+ ⇌ 2-Oxoglutarate + CO2 + NADPH in the cytosol. isocitrate dehydrogenase (NADP) (EC 1.1.1.42), no gene assigned.
- CO2 + Reduced ferredoxin + Succinyl-CoA ⇌ 2-Oxoglutarate + CoA + Oxidized ferredoxin + H+ in the cytosol. 2-oxoglutarate synthase (rev) (EC 1.2.7.3), encoded by P160_RS0114170 or P160_RS0114160 or P160_RS0114165 or P160_RS0114175.
- FADH2 + Ubiquinone-8 ⇌ FAD + Ubiquinol-8 in the cytosol. succinate dehyrdogenase (EC 1.3.99.1), no gene assigned.
- Fumarate + Menaquinol 8 → Menaquinone 8 + Succinate in the cytosol. fumarate reductase (EC 1.3.99.1), no gene assigned.
- FAD + Succinate ⇌ FADH2 + Fumarate in the cytosol. succinate dehydrogenase (EC 1.3.5.2), no gene assigned.
- 2-Demethylmenaquinol 8 + Fumarate → 2-Demethylmenaquinone 8 + Succinate in the cytosol. fumarate reductase (EC 1.3.99.1), no gene assigned.
- Fumarate + Ubiquinol-8 → Ubiquinone-8 + Succinate in the cytosol. fumarate reductase (EC 1.3.99.1), no gene assigned.
- Fumarate + H2O ⇌ L-malate in the cytosol. Fumarase (EC 4.2.1.2), encoded by P160_RS0111205 or P160_RS0111200.